Organism: Daejeonella lutea. Proteins placed by automatic annotation (unreviewed entries).

Sub-pathway: L-valine from pyruvate
Step 1 of 4: acetolactate synthase (EC 2.2.1.6). Genes: SAMN05661099_3379 (A0A1T5F104), SAMN05661099_3380 (A0A1T5F133)
  2 pyruvate + H(+) = (2S)-2-acetolactate + CO2 [RHEA:25249]
Step 3 of 4: dihydroxy-acid dehydratase (EC 4.2.1.9). Genes: ilvD (SAMN05661099_3378, A0A1T5F0Y3)
  (2R)-2,3-dihydroxy-3-methylbutanoate = 3-methyl-2-oxobutanoate + H2O [RHEA:24809]
  (2R,3R)-2,3-dihydroxy-3-methylpentanoate = (S)-3-methyl-2-oxopentanoate + H2O [RHEA:27694]
Step 4 of 4: branched-chain-amino-acid transaminase (EC 2.6.1.42). Genes: SAMN05661099_2725 (A0A1T5DXW4)
  L-isoleucine + 2-oxoglutarate = (S)-3-methyl-2-oxopentanoate + L-glutamate [RHEA:24801]
  L-leucine + 2-oxoglutarate = 4-methyl-2-oxopentanoate + L-glutamate [RHEA:18321]
  L-valine + 2-oxoglutarate = 3-methyl-2-oxobutanoate + L-glutamate [RHEA:24813]

Not placed at a step:
Other members. Genes: SAMN05661099_3381 (A0A1T5F1I2)

Pathway: L-valine biosynthesis (amino-acid biosynthesis) in Daejeonella lutea.
